Organism: Vitis vinifera
Source: GrapeCyc enzyme list, placed on PMN pathways by enzyme name (computationally predicted pathway/genome database)

Reaction steps:
1. geranyl diphosphate + 7 3-methylbut-3-en-1-yl diphosphate => all-trans-nonaprenyl diphosphate + 7 diphosphate (EC 2.5.1.84)
   enzyme: solanesyl diphosphate synthase, encoded by Vitvi03g04292, Vitvi19g00005, Vitvi06g04348

Genes (3): Vitvi03g04292, Vitvi19g00005, Vitvi06g04348

The pathway described above is: nonaprenyl diphosphate biosynthesis I

Identifier: PWY-5805
Synonyms: solanesyl diphosphate biosynthesis; solanesyl pyrophosphate biosynthesis
Pathway class: All-trans Polyprenyl Diphosphate Biosynthesis
Part of: superpathway of plastoquinol biosynthesis
Linked pathways: all-trans-nonaprenyl diphosphate -> demethylmenaquinol-9 biosynthesis; all-trans-nonaprenyl diphosphate -> demethylmenaquinol-9 biosynthesis
Evidence in the reference record: experimental

Summary (from the reference record of this pathway):
Summary from MetaCyc: Isoprenoids are among the most diverse and widely distributed natural compounds. They include both essential products (sterols, quinones, prenylated proteins, chlorophylls) and secondary metabolites (plant terpenoids and hormones) [PMID 15024605]. In this pathway geranyl diphosphate and multiple units of isopentenyl diphosphate (IPP) undergo a series of polymerizations to form a polyisoprenoid chain of nine units, known as all-trans-nonaprenyl diphosphate or solanesyl diphosphate. The sequential addition of isoprenyl units to geranyl diphosphate is performed by polyprenyl diphosphate synthase enzymes such as the Rhodobacter capsulatus enzyme solanesyl diphosphate synthase. Isoprenoid units are added to a maximal length that is determined by the specific enzyme. Most organisms generate polyprenyl chains of predominantly one length. Once completed, the polyprenyl chain is incorporated into other molecules, such as quinones. On the other hand, the enzyme that attaches the polyprenyl chain to the quinone precursor molecule does not have a preference towards a particular length. Thus, the length of the polyprenyl chain in the mature quinone molecule is determined by the predominant polyprenyl diphosphate synthase enzyme of the organism. Quinones with nine isoprenyl units in the side chains are very common. They are the predominant form of plastoquinones, found in green plants and cyanobacteria, and are the major quinones in some large Gram-negative and Gram-positive genera, including the Pseudomonads and the Streptococci. For a review detailing the distribution of polyprenyl chain length in different bacteria, see [PMID 7022156]. Nine-isoprenyl quinones are also found in many animals, including the rat.
